Quinolate metabolism in Aptenodytes forsteri

Class: Secondary metabolite metabolism. Proteins placed by automatic annotation (unreviewed entries).

Member: aminocarboxymuconate-semialdehyde decarboxylase (EC 4.1.1.45). Genes: AS27_00546 (A0A087QIN8)
  (2Z,4Z)-2-amino-3-carboxymuconate 6-semialdehyde + H(+) = 2-aminomuconate 6-semialdehyde + CO2 [RHEA:16557]
